Pathway: Base excision repair - Thunnus thynnus (Atlantic bluefin tuna)
KEGG pathway tty03410
Organism: Thunnus thynnus (Atlantic bluefin tuna) (Eukaryotes > Animals > Fishes > other Teleostei)
Derived from the reference map by orthology, which does not show that the pathway is active here.
Class: Genetic Information Processing > Replication and repair

Base excision repair (BER) is the predominant DNA damage repair pathway for the processing of small base lesions, derived from oxidation and alkylation damages. BER is normally defined as DNA repair initiated by lesion-specific DNA glycosylases and completed by either of the two sub-pathways: short-patch BER where only one nucleotide is replaced and long-patch BER where 2-13 nucleotides are replaced. Each sub-pathway of BER relies on the formation of protein complexes that assemble at the site of the DNA lesion and facilitate repair in a coordinated fashion. This process of complex formation appears to provide an increase in specificity and efficiency to the BER pathway, thereby facilitating the maintenance of genome integrity by preventing the accumulation of highly toxic repair intermediates.

Genes
- pole (137196621): DNA polymerase epsilon subunit 1 [K02324; EC 2.7.7.7]
- pole2 (137200025): DNA polymerase epsilon subunit 2 [K02325; EC 2.7.7.7]
- pole3 (137193096): DNA polymerase epsilon subunit 3 [K02326; EC 2.7.7.7]
- pold1 (137200843): DNA polymerase delta subunit 1 [K02327; EC 2.7.7.7]
- pold2 (137193920): DNA polymerase delta subunit 2 [K02328]
- polb (137199857): DNA polymerase beta [K02330; EC 2.7.7.7, 4.2.99.-]
- polg (137182841): DNA polymerase gamma 1 [K02332; EC 2.7.7.7]
- polg2 (137175469): DNA polymerase gamma 2 [K02333]
- pold3 (137194584): DNA polymerase delta subunit 3 [K03504]
- pold4 (137179623): DNA polymerase delta subunit 4 [K03505]
- pole4 (137187826): DNA polymerase epsilon subunit 4 [K03506; EC 2.7.7.7]
- poll (137177910): DNA polymerase lambda [K03512; EC 2.7.7.7, 4.2.99.-]
- mutyh (137188524): A/G-specific adenine glycosylase [K03575; EC 3.2.2.31]
- unga (137196821): uracil-DNA glycosylase [K03648; EC 3.2.2.27]
- mpg (137201215): DNA-3-methyladenine glycosylase [K03652; EC 3.2.2.21]
- ogg1 (137184688): N-glycosylase/DNA lyase [K03660; EC 3.2.2.-, 4.2.99.18]
- fen1 (137173667): flap endonuclease-1 [K04799; EC 3.1.-.-]
- zgc:110269 (137193932): flap endonuclease-1 [K04799; EC 3.1.-.-]
- pcna (137199679): proliferating cell nuclear antigen [K04802]
- 137171772: poly(ADP-ribose) glycohydrolase [K07759; EC 3.2.1.143]
- parga (137197076): poly(ADP-ribose) glycohydrolase [K07759; EC 3.2.1.143]
- pnkp (137185761): bifunctional polynucleotide phosphatase/kinase [K08073; EC 3.1.3.32, 2.7.1.78]
- neil1 (137183078): endonuclease VIII-like 1 [K10567; EC 3.2.2.-, 4.2.99.18]
- neil3 (137189818): endonuclease VIII-like 3 [K10569; EC 3.2.2.-, 4.2.99.18]
- lig1 (137194566): DNA ligase 1 [K10747; EC 6.5.1.1, 6.5.1.6, 6.5.1.7]
- rfc1 (137179713): replication factor C subunit 1 [K10754]
- rfc2 (137185216): replication factor C subunit 2/4 [K10755]
- rfc4 (137188340): replication factor C subunit 2/4 [K10755]
- rfc5 (137168001): replication factor C subunit 3/5 [K10756]
- rfc3 (137195691): replication factor C subunit 3/5 [K10756]
- si:ch211-141o9.10 (137172325): AP endonuclease 1 [K10771; EC 3.1.11.2]
- apex1 (137176182): AP endonuclease 1 [K10771; EC 3.1.11.2]
- nthl1 (137177181): endonuclease III [K10773; EC 3.2.2.-, 4.2.99.18]
- lig3 (137196043): DNA ligase 3 [K10776; EC 6.5.1.1]
- parp3 (137181592): protein mono-ADP-ribosyltransferase 3/4 [K10798; EC 2.4.2.-]
- smug1 (137181704): single-strand selective monofunctional uracil DNA glycosylase [K10800; EC 3.2.2.-]
- mbd4 (137184707): methyl-CpG-binding domain protein 4 [K10801; EC 3.2.2.-]
- hmgb1b (137186320): high mobility group protein B1 [K10802]
- hmgb1a (137195701): high mobility group protein B1 [K10802]
- xrcc1 (137191040): DNA-repair protein XRCC1 [K10803]
- tdp1 (137186919): tyrosyl-DNA phosphodiesterase 1 [K10862; EC 3.1.4.-]
- aptx (137179782): aprataxin [K10863; EC 3.6.1.70, 3.6.1.71, 3.6.1.72]
- adprs (137199635): poly(ADP-ribose) glycohydrolase ARH3 [K11687; EC 3.2.1.143]
- tdg.2 (137183435): thymine-DNA glycosylase [K20813; EC 3.2.2.29]
- tdg.1 (137183437): thymine-DNA glycosylase [K20813; EC 3.2.2.29]
- parp1 (137169204): poly [ADP-ribose] polymerase 1 [K24070; EC 2.4.2.30]
- 137194535: poly [ADP-ribose] polymerase 2-like [K28005; EC 2.4.2.30]
